Organism: Brachypodium distachyon. PlantSEED functional roles with their genes and reactions; genes were assigned by protein similarity to curated Arabidopsis enzymes.

Apyrase, ATP-diphosphatase (EC 3.6.1.5)
  genes: Bradi1g17490.1, Bradi4g07680.2, Bradi4g44027.1, Bradi1g63580.1, Bradi4g44013.1, Bradi4g07690.2, Bradi3g06420.1
  H2O + CDP => Phosphate + CMP + H+
  H2O + TTP => Phosphate + H+ + dTDP
  H2O + CTP => Phosphate + H+ + CDP
  H2O + UTP => Phosphate + UDP + H+
  H2O + UDP => Phosphate + H+ + UMP
  H2O + dTDP => Phosphate + H+ + dTMP
Uridine monophosphate/cytidine monophosphate kinase (EC 2.7.4.14)
  genes: Bradi1g20640.2
  ATP + UMP <=> ADP + UDP
  ATP + CMP <=> ADP + CDP
Nucleoside diphosphate kinase (EC 2.7.4.6)
  genes: Bradi1g27120.1, Bradi3g33570.1, Bradi4g05300.1, Bradi2g14210.1, Bradi2g14200.1
  ATP + dCDP <=> ADP + dCTP
  ATP + dTDP <=> ADP + TTP
  ATP + GDP <=> ADP + GTP
  ATP + dUDP <=> ADP + dUTP
  ATP + CDP <=> ADP + CTP
  ATP + UDP <=> ADP + UTP
  ATP + dADP <=> ADP + dATP
  ATP + dGDP <=> ADP + dGTP
5'-nucleotidase (EC 3.1.3.5)
  genes: Bradi1g13590.1, Bradi1g54410.1, Bradi2g47910.1
  H2O + Nicotinamide ribonucleotide <=> Phosphate + N-Ribosylnicotinamide
  H2O + CMP => Phosphate + Cytidine
  H2O + UMP => Phosphate + Uridine
Carbamoyl-phosphate synthase large chain (EC 6.3.5.5)
  genes: Bradi2g41480.1
  H2O + 2 ATP + L-Glutamine + H2CO3 <=> 2 ADP + Phosphate + L-Glutamate + 2 H+ + Carbamoylphosphate
Carbamoyl-phosphate synthase small chain (EC 6.3.5.5)
  genes: Bradi3g05360.1
  H2O + 2 ATP + L-Glutamine + H2CO3 <=> 2 ADP + Phosphate + L-Glutamate + 2 H+ + Carbamoylphosphate
Aspartate carbamoyltransferase (EC 2.1.3.2)
  genes: Bradi3g18990.1
  L-Aspartate + Carbamoylphosphate <=> Phosphate + H+ + N-Carbamoyl-L-aspartate
Dihydroorotase (EC 3.5.2.3)
  genes: Bradi2g49710.1
  H2O + S-Dihydroorotate <=> H+ + N-Carbamoyl-L-aspartate
Orotidine 5'-phosphate decarboxylase (EC 4.1.1.23)
  genes: Bradi2g60926.1, Bradi2g60932.1
  H+ + Orotidylic acid => CO2 + UMP
Uridine nucleosidase (EC 3.2.2.3)
  genes: Bradi3g42790.3, Bradi4g38490.1
  H2O + Uridine => Uracil + beta-D-Ribofuranose
Uracil phosphoribosyltransferase (EC 2.4.2.9)
  genes: Bradi2g23490.1, Bradi2g30510.1
  PPi + UMP <=> Uracil + PRPP
Orotate phosphoribosyltransferase (EC 2.4.2.10)
  genes: Bradi2g60926.1, Bradi2g60932.1
  PPi + Orotidylic acid <=> PRPP + Orotate
Ribonucleotide reductase of class Ia (aerobic), alpha subunit (EC 1.17.4.1)
  genes: Bradi1g48170.1, Bradi3g54557.2
  H2O + dUTP + Ox-Thioredoxin <=> UTP + Red-Thioredoxin
  H2O + dCTP + Ox-Thioredoxin <=> CTP + Red-Thioredoxin
  H2O + dADP + Ox-Thioredoxin <=> ADP + Red-Thioredoxin
  H2O + dGDP + Ox-Thioredoxin <=> GDP + Red-Thioredoxin
  H2O + dCDP + Ox-Thioredoxin <=> CDP + Red-Thioredoxin
  H2O + dGTP + Ox-Thioredoxin <=> GTP + Red-Thioredoxin
  H2O + dUDP + Ox-Thioredoxin <=> UDP + Red-Thioredoxin
  H2O + dATP + Ox-Thioredoxin <=> ATP + Red-Thioredoxin
Ribonucleotide reductase of class Ia (aerobic), beta subunit (EC 1.17.4.1)
  genes: Bradi1g44090.1, Bradi1g55420.1
  H2O + dUTP + Ox-Thioredoxin <=> UTP + Red-Thioredoxin
  H2O + dCTP + Ox-Thioredoxin <=> CTP + Red-Thioredoxin
  H2O + dADP + Ox-Thioredoxin <=> ADP + Red-Thioredoxin
  H2O + dGDP + Ox-Thioredoxin <=> GDP + Red-Thioredoxin
  H2O + dCDP + Ox-Thioredoxin <=> CDP + Red-Thioredoxin
  H2O + dGTP + Ox-Thioredoxin <=> GTP + Red-Thioredoxin
  H2O + dUDP + Ox-Thioredoxin <=> UDP + Red-Thioredoxin
  H2O + dATP + Ox-Thioredoxin <=> ATP + Red-Thioredoxin
Deoxycytidine monophosphate deaminase (EC 3.5.4.12)
  genes: Bradi2g50870.1
  H2O + H+ + dCMP => NH3 + dUMP
Thymidylate synthase (EC 2.1.1.45)
  genes: Bradi4g07810.1
  5-10-Methylenetetrahydrofolate + dUMP => dTMP + Dihydrofolate
Thymidylate kinase (EC 2.7.4.9)
  genes: Bradi1g19950.1
  ATP + dTMP <=> ADP + dTDP
CTP synthase (EC 6.3.4.2)
  genes: Bradi2g15810.1, Bradi2g43640.2, Bradi2g14730.1, Bradi2g45390.1, Bradi4g04870.1
  H2O + ATP + L-Glutamine + UTP <=> ADP + Phosphate + L-Glutamate + CTP + 2 H+
Deoxyuridine 5'-triphosphate nucleotidohydrolase (EC 3.6.1.23)
  genes: Bradi1g12830.2
  H2O + dUTP => PPi + H+ + dUMP
Dihydroorotate dehydrogenase [quinone] (EC 1.3.5.2)
  genes: Bradi5g26080.1
  S-Dihydroorotate + Ubiquinone-8 => Orotate + Ubiquinol-8

PlantSEED subsystem: Pyrimidine de novo biosynthesis.
Class: Energy; Nucleic acids
MetaCyc pathways covered: UMP biosynthesis I